Organism: Gallus gallus

Inferred computationally, by protein orthology, from the curated human pathway; names of forms and residue numbers follow that pathway's proteins.

Steps:

Step 1: p-S295-PDE3B hydrolyses cAMP to AMP
cAMP + H2O -> AMP
Takes place in: cytosol
Enzyme or catalyst: phospho-PDE3B, 3',5'-cyclic-nucleotide phosphodiesterase activity (EC 3.1.4.17)
Where:
  cAMP = 3',5'-cyclic AMP(1-)
  phospho-PDE3B: with O-phospho-L-serine at 295
PMID: 8562305, 22001403, 9102399, 26031333

Genes (1): PDE3B

Pathway: PDE3B signalling
Reactome R-GGA-165160

Parent pathway: PKB-mediated events

PMID: 28431241